Organism: Siminovitchia fortis. Proteins placed by automatic annotation (unreviewed entries).

Sub-pathway: L-glutamate from L-proline
Step 1 of 2: proline dehydrogenase (EC 1.5.5.2). Genes: D4N35_013495 (A0A443IMZ3), D4N35_007675 (A0A443IV00)
  L-proline + a quinone = (S)-1-pyrroline-5-carboxylate + a quinol + H(+) [RHEA:23784]
Step 2 of 2: L-glutamate gamma-semialdehyde dehydrogenase (EC 1.2.1.88). Genes: pruA (D4N35_007670, A0A443IUZ3)
  L-glutamate 5-semialdehyde + NAD(+) + H2O = L-glutamate + NADH + 2 H(+) [RHEA:30235]

Pathway: L-proline degradation into L-glutamate (amino-acid degradation) in Siminovitchia fortis.
